Organism: Chenopodium quinoa
Source: MapMan bin assignment (MapMan store resource 546)

Genes assigned to this bin (16):
aur62019727-ra aur62014471-ra aur62044382-ra aur62022061-ra aur62020229-ra aur62009161-ra aur62010720-ra aur62029222-ra aur62003210-ra aur62022770-ra aur62022792-ra aur62001553-ra aur62036372-ra aur62034527-ra aur62014472-ra aur62012153-ra

MapMan bin: RNA biosynthesis > transcriptional regulation > Homeobox  transcription factor superfamily > transcription factor (BEL)
Identifier: 15.5.3.5
Parent bin: RNA biosynthesis > transcriptional regulation > Homeobox  transcription factor superfamily
